Organism: Physcomitrium patens
Source: MapMan bin assignment (PLAZA 5.0)

Glutamate family (42):
- LOC112295280 (argininosuccinate lyase, chloroplastic)
- LOC112287370 (putative amino-acid acetyltransferase NAGS1, chloroplastic)
- LOC112291221 (ornithine aminotransferase, mitochondrial)
- Pp3c22_160
- LOC112283457 (acetylornithine deacetylase)
- LOC112287244 (pyrroline-5-carboxylate reductase)
- LOC112289245 (1-(5-phosphoribosyl)-5-[(5-phosphoribosylamino)methylideneamino] imidazole-4-carboxamide isomerase HISN3, chloroplastic)
- LOC112291813 (bifunctional phosphatase IMPL2, chloroplastic)
- LOC112277420 (histidinol dehydrogenase, chloroplastic)
- LOC112292457 (ribose-phosphate pyrophosphokinase 4)
- LOC112286843 (ornithine transcarbamylase, chloroplastic)
- LOC112288975 (carbamoyl phosphate synthase small chain, chloroplastic)
- Pp3s42_370
- LOC112291012 (imidazole glycerol phosphate synthase hisHF, chloroplastic)
- LOC112294445 (glutamate decarboxylase 2)
- LOC112287008 (arginine biosynthesis bifunctional protein ArgJ, chloroplastic)
- LOC112291391 (glutamate decarboxylase 4)
- LOC112285229 (bifunctional phosphatase IMPL2, chloroplastic)
- LOC112292645 (ornithine transcarbamylase, chloroplastic)
- LOC112279186 (delta-1-pyrroline-5-carboxylate synthase 1)
- Pp3s46_240
- LOC112275488 (glutamate decarboxylase)
- LOC112293173 (histidinol dehydrogenase, chloroplastic)
- LOC112290785 (uncharacterized LOC112290785)
- LOC112285294 (glutamate decarboxylase 4)
- LOC112293496 (acetylornithine aminotransferase, mitochondrial)
- LOC112279201 (putative amino-acid acetyltransferase NAGS2, chloroplastic)
- LOC112273620 (mitochondrial arginine transporter BAC1)
- LOC112296097 (histidine biosynthesis bifunctional protein hisIE, chloroplastic)
- LOC112285193 (carbamoyl phosphate synthase small chain, chloroplastic)
- LOC112288452 (bifunctional phosphatase IMPL2, chloroplastic)
- LOC112295591 (ATP phosphoribosyltransferase 1, chloroplastic)
- LOC112275723 (carbamoyl phosphate synthase arginine-specific large chain, chloroplastic)
- LOC112289133 (ribose-phosphate pyrophosphokinase 4)
- LOC112284962 (carbamoyl phosphate synthase arginine-specific large chain, chloroplastic)
- LOC112286250 (argininosuccinate synthase, chloroplastic)
- LOC112272651 (histidinol-phosphate aminotransferase 1, chloroplastic)
- Pp3c9_2740
- LOC112276744 (putative N-acetyl-gamma-glutamyl-phosphate reductase, chloroplastic)
- LOC112285375 (putative N-acetyl-gamma-glutamyl-phosphate reductase, chloroplastic)
- LOC112273997 (acetylornithine aminotransferase, mitochondrial)
- LOC112281883 (uncharacterized LOC112281883)

Aspartate family (83):
LOC112273300, LOC112273301, LOC112273559, LOC112273623, LOC112274142, LOC112274148, LOC112274328, LOC112274346, LOC112274716, LOC112275206, LOC112275479, LOC112275594, LOC112275933, LOC112276065, LOC112276080, LOC112276132, LOC112276588, LOC112276750, LOC112276901, LOC112277098, LOC112277534, LOC112277775, LOC112277871, LOC112278323, LOC112279561,
LOC112280560, LOC112280586, LOC112280915, LOC112281707, LOC112282057, LOC112282104, LOC112282249, LOC112282327, LOC112282879, LOC112282977, LOC112283729, LOC112284082, LOC112284754, LOC112285349, LOC112285741, LOC112286140, LOC112287356, LOC112287527, LOC112287673, LOC112288072, LOC112288744, LOC112288761, LOC112290111, LOC112290151, LOC112290581,
LOC112290680, LOC112290862, LOC112291272, LOC112291323, LOC112291421, LOC112291634, LOC112291955, LOC112292231, LOC112292673, LOC112293059, LOC112293631, LOC112294371, LOC112294855, LOC112295027, LOC112295317, LOC112296085, Pp3c10_5790, Pp3c11_2820, Pp3c16_1480, Pp3c20_22440, Pp3c21_6120, Pp3c24_7340, Pp3c24_7341, Pp3c26_12570, Pp3c3_14200,
Pp3c3_29280, Pp3c5_15490, Pp3s169_110, Pp3s30_940, Pp3s32_520, Pp3s34_420, Pp3s476_12, Pp3s476_16

Pyruvate family (20):
LOC112292231, Pp3c20_22440, LOC112288072, LOC112287673, Pp3c21_6120, LOC112287353, LOC112274636, LOC112280560, LOC112274346, LOC112278870, LOC112291731, LOC112280084, LOC112294855, LOC112288744, LOC112291634, LOC112281412, LOC112296085, LOC112281814, LOC112275206, LOC112287860

Serine family (16):
LOC112273345, LOC112274661, LOC112276138, LOC112276724, LOC112281699, LOC112281737, LOC112283302, LOC112284905, LOC112285164, LOC112285293, LOC112285985, LOC112286763, LOC112288750, LOC112292574, LOC112295490, Pp3c23_21600

Shikimate family (38):
LOC112272699 LOC112273460 LOC112273855 LOC112275158 LOC112276129 LOC112276163 LOC112277097 LOC112280210 LOC112280496 LOC112280575 LOC112280653 LOC112280707 LOC112281008 LOC112281833 LOC112282348 LOC112282753 LOC112282766 LOC112283191 LOC112283808 LOC112285115 LOC112285748 LOC112286874 LOC112286967 LOC112287654 LOC112288009
LOC112288947 LOC112289182 LOC112289302 LOC112290599 LOC112290659 LOC112290792 LOC112293910 LOC112294424 LOC112294463 LOC112294809 LOC112295038 LOC112295651 Pp3c14_14170

MapMan bin: Amino acid metabolism > biosynthesis
Identifier: 4.1
Parent bin: Amino acid metabolism
Child terms with annotated genes: Amino acid metabolism > biosynthesis > glutamate family (42); Amino acid metabolism > biosynthesis > aspartate family (83); Amino acid metabolism > biosynthesis > pyruvate family (20); Amino acid metabolism > biosynthesis > serine family (16); Amino acid metabolism > biosynthesis > shikimate family (38)
